# Phenylalanine, tyrosine and tryptophan biosynthesis - Candidatus Planktophila sulfonica
KEGG pathway psuf00400
Organism: Candidatus Planktophila sulfonica (Prokaryotes > Bacteria > Actinomycetota > Planktophila)
The steps and any description are KEGG's general ones. This genome's genes are matched to them by orthology.
Class: Metabolism > Amino acid metabolism

Shikimate pathway, phosphoenolpyruvate + erythrose-4P => chorismate (module M00022, partly present)
1. Phosphoenolpyruvate + D-Erythrose 4-phosphate => 2-Dehydro-3-deoxy-D-arabino-heptonate 7-phosphate. Phosphoenolpyruvate + D-Erythrose 4-phosphate + H2O <=> 2-Dehydro-3-deoxy-D-arabino-heptonate 7-phosphate + Orthophosphate (R01826, EC 2.5.1.54). Catalysed by 3-deoxy-7-phosphoheptulonate synthase: A1sIA56_02535.
2. 2-Dehydro-3-deoxy-D-arabino-heptonate 7-phosphate => 3-Dehydroquinate. 2-Dehydro-3-deoxy-D-arabino-heptonate 7-phosphate <=> 3-Dehydroquinate + Orthophosphate (R03083, EC 4.2.3.4). Catalysed by 3-dehydroquinate synthase: A1sIA56_03520.
3. 3-Dehydroquinate <=> 3-Dehydroshikimate. 3-Dehydroquinate <=> 3-Dehydroshikimate + H2O (R03084, EC 4.2.1.10). Catalysed by 3-dehydroquinate dehydratase II: A1sIA56_03515.
4. 3-Dehydroshikimate <=> Shikimate. Reaction R02413. No gene is listed for this step.
5. Shikimate => Shikimate 3-phosphate. ATP + Shikimate <=> ADP + Shikimate 3-phosphate (R02412, EC 2.7.1.71). Catalysed by shikimate kinase: A1sIA56_03525.
6. Shikimate 3-phosphate <=> 5-O-(1-Carboxyvinyl)-3-phosphoshikimate. Phosphoenolpyruvate + Shikimate 3-phosphate <=> Orthophosphate + 5-O-(1-Carboxyvinyl)-3-phosphoshikimate (R03460, EC 2.5.1.19). Catalysed by 3-phosphoshikimate 1-carboxyvinyltransferase: A1sIA56_00915.
7. 5-O-(1-Carboxyvinyl)-3-phosphoshikimate => Chorismate. 5-O-(1-Carboxyvinyl)-3-phosphoshikimate <=> Chorismate + Orthophosphate (R01714, EC 4.2.3.5). Catalysed by chorismate synthase: A1sIA56_03530.

Tryptophan biosynthesis, chorismate => tryptophan (module M00023, partly present)
1. Chorismate => Anthranilate. Chorismate + Ammonia <=> Anthranilate + Pyruvate + H2O (R00985, EC 4.1.3.27). Catalysed by anthranilate synthase component I: A1sIA56_02815. Alternatively: Chorismate + L-Glutamine <=> Anthranilate + Pyruvate + L-Glutamate (R00986, EC 4.1.3.27). Catalysed by anthranilate synthase component I: A1sIA56_02815.
2. Anthranilate <=> N-(5-Phospho-D-ribosyl)anthranilate. N-(5-Phospho-D-ribosyl)anthranilate + Diphosphate <=> Anthranilate + 5-Phospho-alpha-D-ribose 1-diphosphate (R01073, EC 2.4.2.18). Catalysed by anthranilate phosphoribosyltransferase: A1sIA56_03780.
3. N-(5-Phospho-D-ribosyl)anthranilate <=> 1-(2-Carboxyphenylamino)-1-deoxy-D-ribulose 5-phosphate (R03509, EC 5.3.1.24). Catalysed by phosphoribosyl isomerase A: A1sIA56_02800.
4. 1-(2-Carboxyphenylamino)-1-deoxy-D-ribulose 5-phosphate <=> Indoleglycerol phosphate. 1-(2-Carboxyphenylamino)-1-deoxy-D-ribulose 5-phosphate <=> Indoleglycerol phosphate + CO2 + H2O (R03508, EC 4.1.1.48). Catalysed by indole-3-glycerol phosphate synthase: A1sIA56_02820.
5. Indoleglycerol phosphate <=> L-Tryptophan. L-Serine + Indoleglycerol phosphate <=> L-Tryptophan + D-Glyceraldehyde 3-phosphate + H2O (R02722, EC 4.2.1.20). Catalysed by tryptophan synthase alpha chain: A1sIA56_02830; tryptophan synthase beta chain: A1sIA56_02825.

Phenylalanine biosynthesis, chorismate => phenylpyruvate => phenylalanine (module M00024, partly present)
1. Chorismate <=> Prephenate (R01715, EC 5.4.99.5). Catalysed by chorismate mutase: A1sIA56_03210.
2. Prephenate => Phenylpyruvate. Prephenate <=> Phenylpyruvate + H2O + CO2 (R01373, EC 4.2.1.51). Catalysed by prephenate dehydratase: A1sIA56_06665.
3. Phenylpyruvate <=> L-Phenylalanine. L-Phenylalanine + 2-Oxoglutarate <=> Phenylpyruvate + L-Glutamate (R00694, EC 2.6.1.1, 2.6.1.9). Catalysed by aspartate aminotransferase: A1sIA56_05680; histidinol-phosphate aminotransferase: A1sIA56_02785.

Tyrosine biosynthesis, chorismate => HPP => tyrosine (module M00025, partly present)
1. Chorismate <=> Prephenate. Reaction R01715 (A1sIA56_03210), as in step 1 of module M00024.
2. Prephenate <=> 3-(4-Hydroxyphenyl)pyruvate. Prephenate + NAD+ <=> 3-(4-Hydroxyphenyl)pyruvate + CO2 + NADH + H+ (R01728, EC 1.3.1.12). Catalysed by prephenate dehydrogenase: A1sIA56_03215.
3. 3-(4-Hydroxyphenyl)pyruvate <=> L-Tyrosine. L-Tyrosine + 2-Oxoglutarate <=> 3-(4-Hydroxyphenyl)pyruvate + L-Glutamate (R00734, EC 2.6.1.1, 2.6.1.9). Catalysed by aspartate aminotransferase: A1sIA56_05680; histidinol-phosphate aminotransferase: A1sIA56_02785.

Further reactions
  L-Arogenate => L-Phenylalanine. L-Arogenate <=> L-Phenylalanine + H2O + CO2 (R00691, EC 4.2.1.51). Catalysed by prephenate dehydratase: A1sIA56_06665.
  Indoleglycerol phosphate <=> Indole. Indoleglycerol phosphate <=> Indole + D-Glyceraldehyde 3-phosphate (R02340, EC 4.2.1.20). Catalysed by tryptophan synthase alpha chain: A1sIA56_02830; tryptophan synthase beta chain: A1sIA56_02825.
  Indole => L-Tryptophan. L-Serine + Indole <=> L-Tryptophan + H2O (R00674, EC 4.2.1.20). Catalysed by tryptophan synthase alpha chain: A1sIA56_02830; tryptophan synthase beta chain: A1sIA56_02825.
